# histidine metabolic pathway

Organism: Ictidomys tridecemlineatus
Source: Rat Genome Database Pathway Ontology annotations
Evidence codes: ISO sequence orthology

Those metabolic reactions involved in the synthesis, utilization and/or degradation of histidine, an essential amino acid which can act as either a proton donor or a proton acceptor. While the synthesis and degradation pathways of histidine are present in microorganisms, histidine can be acted upon by eukaryotic enzymes. Histidine is the precursor of histamine, is involved in immune responses and also acts as a neurotransmitter.

Genes annotated directly: ISO from SMPDB (16):
- Aldh2 (aldehyde dehydrogenase 2 family member)
- Amdhd1 (amidohydrolase domain containing 1)
- Aoc1 (amine oxidase copper containing 1)
- Carnmt1 (carnosine N-methyltransferase 1)
- Carns1 (carnosine synthase 1)
- Cndp1 (carnosine dipeptidase 1)
- Cndp2 (carnosine dipeptidase 2)
- Ftcd (formimidoyltransferase cyclodeaminase)
- Hal (histidine ammonia-lyase)
- Hars1 (histidyl-tRNA synthetase 1)
- Hdc (histidine decarboxylase)
- Hnmt (histamine N-methyltransferase)
- LOC101955201 (histidine--tRNA ligase, mitochondrial)
- LOC101970529 (aldehyde dehydrogenase, dimeric NADP-preferring)
- Maoa (monoamine oxidase A)
- Prmt3 (protein arginine methyltransferase 3)

Identifier: PW:0000051
Parent terms: is a hydrophilic amino acid metabolic pathway; is a amino acid metabolic pathway (KEGG)
